FAD biosynthesis in Paracoccus sulfuroxidans

Class: Cofactor biosynthesis. Proteins placed by automatic annotation (unreviewed entries).

Sub-pathway: FAD from FMN
Step 1 of 1: FAD synthase (EC 2.7.7.2); riboflavin kinase (EC 2.7.1.26). Genes: IQ24_00062 (A0A562P0P7)
  FMN + ATP + H(+) = FAD + diphosphate [RHEA:17237]
  riboflavin + ATP = FMN + ADP + H(+) [RHEA:14357]
